IMP biosynthesis via salvage pathway in Corynebacterium bovis

Class: Purine metabolism. Proteins placed by automatic annotation (unreviewed entries).

Sub-pathway: IMP from hypoxanthine
Step 1 of 1: hypoxanthine phosphoribosyltransferase (EC 2.4.2.8). Genes: hpt (CXF42_00555, A0A3R8PMG6)
  IMP + diphosphate = hypoxanthine + 5-phospho-alpha-D-ribose 1-diphosphate [RHEA:17973]
  GMP + diphosphate = guanine + 5-phospho-alpha-D-ribose 1-diphosphate [RHEA:25424]
